# Mismatch repair - Sulfitobacter faviae
KEGG pathway sfav03430
Organism: Sulfitobacter faviae (Prokaryotes > Bacteria > Alphaproteobacteria > Sulfitobacter)
Derived from the reference map by orthology, which does not show that the pathway is active here.
Class: Genetic Information Processing > Replication and repair

DNA mismatch repair (MMR) is a highly conserved biological pathway that plays a key role in maintaining genomic stability. MMR corrects DNA mismatches generated during DNA replication, thereby preventing mutations from becoming permanent in dividing cells. MMR also suppresses homologous recombination and was recently shown to play a role in DNA damage signaling. Defects in MMR are associated with genome-wide instability, predisposition to certain types of cancer including HNPCC, resistance to certain chemotherapeutic agents, and abnormalities in meiosis and sterility in mammalian systems. The Escherichia coli MMR pathway has been extensively studied and is well characterized. In E. coli, the mismatch-activated MutS-MutL-ATP complex licenses MutH to incise the nearest unmethylated GATC sequence. UvrD and an exonuclease generate a gap. This gap is filled by pol III and DNA ligase. The GATC sites are then methylated by Dam. Several human MMR proteins have been identified based on their homology to E. coli MMR proteins. These include human homologs of MutS and MutL. Although E. coli MutS and MutL proteins are homodimers, human MutS and MutL homologs are heterodimers. The role of hemimethylated dGATC sites as a signal for strand discrimination is not conserved from E. coli to human. Human MMR is presumed to be nick-directed in vivo, and is thought to discriminate daughter and template strands using a strand-specific nick.

## Genes
- mutS (PL335_00310): DNA mismatch repair protein MutS [K03555]
- mutL (PL335_02075): DNA mismatch repair endonuclease MutL [K03572]
- PL335_05240: UvrD-helicase domain-containing protein [K03657; EC 5.6.2.4]
- xseA (PL335_05045): exodeoxyribonuclease VII large subunit [K03601; EC 3.1.11.6]
- PL335_01155: exodeoxyribonuclease VII small subunit [K03602; EC 3.1.11.6]
- recJ (PL335_04960): single-stranded-DNA-specific exonuclease RecJ [K07462; EC 3.1.-.-]
- PL335_06675: single-stranded DNA-binding protein [K03111]
- dnaE (PL335_12945): DNA polymerase III subunit alpha [K02337; EC 2.7.7.7]
- dnaN (PL335_00010): DNA polymerase III subunit beta [K02338; EC 2.7.7.7]
- PL335_14455: DNA polymerase III subunit gamma/tau [K02343; EC 2.7.7.7]
- PL335_01810: DNA polymerase III subunit delta [K02340; EC 2.7.7.7]
- PL335_09765: DNA polymerase III subunit delta' [K02341; EC 2.7.7.7]
- dnaQ (PL335_00390): DNA polymerase III subunit epsilon [K02342; EC 2.7.7.7]
- PL335_08260: DNA polymerase III subunit chi [K02339; EC 2.7.7.7]
- ligA (PL335_06795): NAD-dependent DNA ligase LigA [K01972; EC 6.5.1.2]
